Pyruvate metabolism in Eggerthella lenta 1160AFAA
Subsystem of AGORA2 Eggerthella lenta 1160AFAA, a genome-scale metabolic model of Eggerthella lenta 1160AFAA, version 2.01. It holds 17 reactions and 40 genes.

reaction | equation | compartment | EC | gene rule | PMID
AACGLYDH: aldehyde dehydrogenase (aminoacetaldehyde, nad[c]) | Aminoacetaldehyde + Water + Nicotinamide adenine dinucleotide <-> Glycine + 2 proton + Nicotinamide adenine dinucleotide - reduced | cytosol | 1.2.1.3 | Eggerthella_lenta_1160AFAABroad.CDS.2278_CDS or Eggerthella_lenta_1160AFAABroad.CDS.2278 | -
ACCOACL: Acetyl-CoA:carbon-dioxide ligase (ADP-forming) | Acetyl-CoA + Carboxybiotin-carboxyl-carrier protein -> Holocarboxylase (biotin covalent bound to Lys residue of apoC) + Malonyl-CoA | cytosol | 6.4.1.2 | (Eggerthella_lenta_1160AFAABroad.CDS.1163 or Eggerthella_lenta_1160AFAABroad.CDS.1163_CDS) and unknown gene | -
ACTNR: (R)-Acetoin racemase | (R)-Acetoin <-> (S)-Acetoin | cytosol | - | Eggerthella_lenta_1160AFAABroad.CDS.1855_CDS or Eggerthella_lenta_1160AFAABroad.CDS.1855 | -
ALCD19: alcohol dehydrogenase (glycerol) | D-Glyceraldehyde + proton + Nicotinamide adenine dinucleotide - reduced <-> Glycerol + Nicotinamide adenine dinucleotide | cytosol | 1.1.1.1 | Eggerthella_lenta_1160AFAABroad.CDS.2279_CDS or Eggerthella_lenta_1160AFAABroad.CDS.2279 | -
ALCD4: alcohol dehydrogenase (butanol) | butanol + Nicotinamide adenine dinucleotide <-> Butanal + proton + Nicotinamide adenine dinucleotide - reduced | cytosol | 1.1.1.- | unknown gene and (Eggerthella_lenta_1160AFAABroad.CDS.947 or Eggerthella_lenta_1160AFAABroad.CDS.947_CDS) | -
LCADi: Lactaldehyde Dehydrogenase | Water + (S)-lactaldehyde + Nicotinamide adenine dinucleotide -> 2 proton + L-lactate + Nicotinamide adenine dinucleotide - reduced | cytosol | 1.2.1.22 | Eggerthella_lenta_1160AFAABroad.CDS.1321_CDS or Eggerthella_lenta_1160AFAABroad.CDS.1321 | -
L_LACD: L-Lactate dehydrogenase, irreversible | 2 Ferricytochrome c + L-lactate -> 2 Ferrocytochrome C + 2 proton + Pyruvate | cytosol | - | Eggerthella_lenta_1160AFAABroad.CDS.3115_CDS or Eggerthella_lenta_1160AFAABroad.CDS.3115 | -
POR4: Pyruvate-flavodoxin oxidoreductase (EC 1.2.7.-) | Acetyl-CoA + Carbon dioxide + Reduced ferredoxin <-> Coenzyme A + Oxidized ferredoxin + proton + Pyruvate | cytosol | 1.2.7.1 | (Eggerthella_lenta_1160AFAABroad.CDS.213_CDS or Eggerthella_lenta_1160AFAABroad.CDS.213) or (Eggerthella_lenta_1160AFAABroad.CDS.211_CDS or Eggerthella_lenta_1160AFAABroad.CDS.211) or (Eggerthella_lenta_1160AFAABroad.CDS.212_CDS or Eggerthella_lenta_1160AFAABroad.CDS.212) or (Eggerthella_lenta_1160AFAABroad.CDS.2695 or Eggerthella_lenta_1160AFAABroad.CDS.2695_CDS) | -
L_LACD2: L-Lactate dehydrogenase (ubiquinone) | L-lactate + Ubiquinone-8 -> Pyruvate + Ubiquinol-8 | cytosol | 1.1.2.3 | Eggerthella_lenta_1160AFAABroad.CDS.3115_CDS or Eggerthella_lenta_1160AFAABroad.CDS.3115 | -
L_LACD3: L-Lactate dehydrogenase (menaquinone) | L-lactate + Menaquinone 8 -> Menaquinol 8 + Pyruvate | cytosol | 1.1.2.3 | Eggerthella_lenta_1160AFAABroad.CDS.3115 or Eggerthella_lenta_1160AFAABroad.CDS.3115_CDS | -
PPCr: phosphoenolpyruvate carboxylase, reversible | proton + Oxaloacetate + hydrogenphosphate <-> Carbon dioxide + Water + Phosphoenolpyruvate | cytosol | 4.1.1.31 | Eggerthella_lenta_1160AFAABroad.CDS.883 or Eggerthella_lenta_1160AFAABroad.CDS.883_CDS | -
PTAr: phosphotransacetylase | Acetyl-CoA + hydrogenphosphate <-> Acetyl phosphate + Coenzyme A | cytosol | 2.3.1.8 | Eggerthella_lenta_1160AFAABroad.CDS.1418 or Eggerthella_lenta_1160AFAABroad.CDS.1418_CDS | -
ACKr: acetate kinase | Acetate + ATP <-> Acetyl phosphate + ADP | cytosol | 2.7.2.1 | Eggerthella_lenta_1160AFAABroad.CDS.1417 or Eggerthella_lenta_1160AFAABroad.CDS.1417_CDS | -
ACYP_2: acylphosphatase (2) | Acetyl phosphate + Water -> Acetate + proton + hydrogenphosphate | cytosol | 3.6.1.7 | Eggerthella_lenta_1160AFAABroad.CDS.548_CDS or Eggerthella_lenta_1160AFAABroad.CDS.548 | -
PPIACPT: Pyrophosphate:acetate phosphotransferase | Acetate + Diphosphate -> Acetyl phosphate + hydrogenphosphate | cytosol | - | Eggerthella_lenta_1160AFAABroad.CDS.1200 or Eggerthella_lenta_1160AFAABroad.CDS.2373_CDS or Eggerthella_lenta_1160AFAABroad.CDS.1200_CDS or Eggerthella_lenta_1160AFAABroad.CDS.2365_CDS or Eggerthella_lenta_1160AFAABroad.CDS.2373 or Eggerthella_lenta_1160AFAABroad.CDS.2365 | -
GLYOX: Hydroxyacylglutathione Hydrolase | Water + (R)-S-lactoylglutathionate(1-) -> Reduced glutathione + proton + D-lactate | cytosol | 3.1.2.6 | Eggerthella_lenta_1160AFAABroad.CDS.2081_CDS or Eggerthella_lenta_1160AFAABroad.CDS.2081 | -
LGTHL: Lactoylglutathione Lyase | Reduced glutathione + methylglyoxal -> (R)-S-lactoylglutathionate(1-) | cytosol | 4.4.1.5 | Eggerthella_lenta_1160AFAABroad.CDS.2618_CDS or Eggerthella_lenta_1160AFAABroad.CDS.2618 | -

Genes: Eggerthella_lenta_1160AFAABroad.CDS.2278_CDS, Eggerthella_lenta_1160AFAABroad.CDS.2278, Eggerthella_lenta_1160AFAABroad.CDS.1163, Eggerthella_lenta_1160AFAABroad.CDS.1163_CDS, Eggerthella_lenta_1160AFAABroad.CDS.1417, Eggerthella_lenta_1160AFAABroad.CDS.1417_CDS, Eggerthella_lenta_1160AFAABroad.CDS.1855_CDS, Eggerthella_lenta_1160AFAABroad.CDS.1855, Eggerthella_lenta_1160AFAABroad.CDS.548_CDS, Eggerthella_lenta_1160AFAABroad.CDS.548, Eggerthella_lenta_1160AFAABroad.CDS.2279_CDS, Eggerthella_lenta_1160AFAABroad.CDS.2279, Eggerthella_lenta_1160AFAABroad.CDS.947, Eggerthella_lenta_1160AFAABroad.CDS.947_CDS, Eggerthella_lenta_1160AFAABroad.CDS.2081_CDS, Eggerthella_lenta_1160AFAABroad.CDS.2081, Eggerthella_lenta_1160AFAABroad.CDS.1321_CDS, Eggerthella_lenta_1160AFAABroad.CDS.1321, Eggerthella_lenta_1160AFAABroad.CDS.2618_CDS, Eggerthella_lenta_1160AFAABroad.CDS.2618, Eggerthella_lenta_1160AFAABroad.CDS.3115_CDS, Eggerthella_lenta_1160AFAABroad.CDS.3115, Eggerthella_lenta_1160AFAABroad.CDS.213_CDS, Eggerthella_lenta_1160AFAABroad.CDS.213, Eggerthella_lenta_1160AFAABroad.CDS.211_CDS, Eggerthella_lenta_1160AFAABroad.CDS.211, Eggerthella_lenta_1160AFAABroad.CDS.212_CDS, Eggerthella_lenta_1160AFAABroad.CDS.212, Eggerthella_lenta_1160AFAABroad.CDS.2695, Eggerthella_lenta_1160AFAABroad.CDS.2695_CDS, Eggerthella_lenta_1160AFAABroad.CDS.883, Eggerthella_lenta_1160AFAABroad.CDS.883_CDS, Eggerthella_lenta_1160AFAABroad.CDS.1200, Eggerthella_lenta_1160AFAABroad.CDS.2373_CDS, Eggerthella_lenta_1160AFAABroad.CDS.1200_CDS, Eggerthella_lenta_1160AFAABroad.CDS.2365_CDS, Eggerthella_lenta_1160AFAABroad.CDS.2373, Eggerthella_lenta_1160AFAABroad.CDS.2365, Eggerthella_lenta_1160AFAABroad.CDS.1418, Eggerthella_lenta_1160AFAABroad.CDS.1418_CDS